One subsystem of EMBL GEMs Halarsenatibacter silvermanii SLAS 1, a genome-scale metabolic model of Halarsenatibacter silvermanii SLAS 1: 7 reactions and 12 genes.
The model file names no subsystems; reactions are grouped by the subsystem or pathway that their identifiers have in BiGG, VMH, KEGG or MetaCyc, so a group may be only a fragment of its pathway.

1. Alanine racemase, EC 5.1.1.1
   L-Alanine ⇌ D-Alanine  (cytosol)
   Genes: WP_089761065.1

2. L-alanine transaminase, EC 2.6.1.2
   2-Oxoglutarate + L-Alanine ⇌ L-Glutamate + Pyruvate  (cytosol)
   Genes: WP_089757644.1 or WP_089759839.1

3. Aspartate transaminase, EC 2.6.1.1
   2-Oxoglutarate + L-Aspartate ⇌ L-Glutamate + Oxaloacetate  (cytosol)
   Genes: WP_089758335.1 or WP_089760315.1 or WP_089761871.1 or WP_089762047.1

4. E L-alanine-alpha-keto acid aminotransferase, EC 2.6.1.12
   L-Alanine + Oxaloacetate ⇌ L-Aspartate + Pyruvate  (cytosol)
   Genes: WP_089759801.1

5. L-aspartate oxidase, EC 1.4.3.2
   L-Aspartate + H2O + O2 → Hydrogen peroxide + Ammonium + Oxaloacetate  (cytosol)
   Genes: WP_089759522.1

6. L-aspartase, EC 4.3.1.1
   L-Aspartate → Fumarate + Ammonium  (cytosol)
   Genes: WP_089758864.1 or WP_089761444.1

7. L-asparaginase, EC 3.5.1.38
   L-Asparagine + H2O → L-Aspartate + Ammonium  (cytosol)
   Genes: WP_089761441.1

Genes: WP_089761065.1, WP_089757644.1, WP_089759839.1, WP_089761441.1, WP_089759522.1, WP_089758864.1, WP_089761444.1, WP_089758335.1, WP_089760315.1, WP_089761871.1, WP_089762047.1, WP_089759801.1

Subsystem: Alanine and Aspartate Metabolism